DTTP biosynthesis in Streptomyces davaonensis JCM 4913

Class: Pyrimidine metabolism. Proteins placed by automatic annotation (unreviewed entries).

Member: thymidylate synthase (FAD) (EC 2.1.1.148). Genes: thyX (BN159_2705, K4R331)
  dUMP + (6R)-5,10-methylene-5,6,7,8-tetrahydrofolate + NADPH + H(+) = dTMP + (6S)-5,6,7,8-tetrahydrofolate + NADP(+) [RHEA:29043]
